Gut microbiome atlas model msp_1786: Valine, leucine and isoleucine degradation
Organism: unclassified Leptotrichia (metagenomic species pangenome msp_1786)
3 reactions.
The model file names no subsystems; reactions are grouped by the subsystem or pathway that their identifiers have in BiGG, VMH, KEGG or MetaCyc, so a group may be only a fragment of its pathway.

1. L-Leucine:2-oxoglutarate aminotransferase (rxn00806), EC 2.6.1.42, 2.6.1.6, 2.6.1.67
   2-Oxoglutarate + L-Leucine <-> L-Glutamate + 4MOP  (cytosol)

2. L-Valine:2-oxoglutarate aminotransferase (rxn00903), EC 2.6.1.42, 2.6.1.6
   2-Oxoglutarate + L-Valine <-> L-Glutamate + 3-Methyl-2-oxobutanoate  (cytosol)

3. L-Isoleucine:2-oxoglutarate aminotransferase (rxn01575), EC 2.6.1.42
   2-Oxoglutarate + L-Isoleucine <-> L-Glutamate + 3MOP  (cytosol)